Thiamine metabolism in Loxodonta africana
Subsystem of 9785 (GEMsforTrophicLevels), a genome-scale metabolic model of Loxodonta africana. It holds 7 reactions and 5 genes.

reaction | equation | compartment | EC | gene rule | PMID
HMR_8744 | H2O + thiamin-PP → H+ + Pi + thiamin-P | mitochondria | - | NTPCR | -
HMR_4204 | ATP + thiamin → AMP + H+ + thiamin-PP | cytosol | 2.7.6.2 | TPK1 | -
HMR_4206 | ATP + thiamin-PP → ADP + thiamin-PPP | cytosol | 2.7.6.2 | TPK1 | -
HMR_4207 | H2O + thiamin-PPP → H+ + Pi + thiamin-PP | cytosol | 3.6.1.28 | THTPA | -
HMR_4208 | H2O + thiamin-PP → H+ + Pi + thiamin-P | cytosol | 3.6.1.15 | NTPCR | -
HMR_8748 | H2O + thiamin-P → Pi + thiamin | cytosol | - | - | -
HMR_8746 | H+ + pyruvate + thiamin-PP → 2-(alpha-hydroxyethyl)thiamine-diphosphate + CO2 | cytosol | 1.2.4.1 | (PDHB and PDHA2) or PDHB | -

Genes: TPK1, THTPA, NTPCR, PDHB, PDHA2